Organism: Rattus norvegicus (translated from human by orthology)
Evidence: text mining, prediction, high-throughput screens or automatic expansion of pathway diagrams; not curated as such by hand

Text-mined or predicted regulation:
Transcription factors without a cited paper, each regulates transcription of [this gene product]: A0A8I5ZMQ8, E2f4, Egr1, Foxa1 [PAZAR, DoRothEA confidence D]

Target: Krtap13-2
Identifier: A0A8I6A9J8